Apoptosis - multiple species - Contarinia nasturtii (swede midge)
KEGG pathway cns04215
Organism: Contarinia nasturtii (swede midge) (Eukaryotes > Animals > Insects > Diptera)
Derived from the reference map by orthology, which does not show that the pathway is active here.
Class: Cellular Processes > Cell growth and death

[Interactions and regulation (reference wiring, genes placed by orthology)]
HtrA2 inhibits 116345598 [BIRC2_3]/116337298 [BIRC5].
116345598 [BIRC2_3]/116337298 [BIRC5] inhibits Drice/116340652 [CASP7].
Septin4 inhibits 116345598 [BIRC2_3]/116337298 [BIRC5].
116339550 [CASP8] activates Drice/116340652 [CASP7].
wgn indirectly activates 116345496 [JNK].
Debcl inhibits Buffy.
116341326 [HID] inhibits Diap1/116336837 [BIRC7_8]/116347341 [BIRC7_8].
Diap1/116336837 [BIRC7_8]/116347341 [BIRC7_8] inhibits Drice/116340652 [CASP7] and 116344078 [DCP1].
Diap1/116336837 [BIRC7_8]/116347341 [BIRC7_8] inhibits Dronc by ubiquitination.
Dronc activates Drice/116340652 [CASP7] and 116344078 [DCP1].

[Genes]
116339550: caspase-8 [K04398; EC 3.4.22.61]
116340652: caspase-1-like [K04397; EC 3.4.22.60]
Drice (116352091): caspase [K04397; EC 3.4.22.60]
116346367: cytochrome c-2 [K08738]
HtrA2 (116346677): serine protease HTRA2, mitochondrial [K08669; EC 3.4.21.108]
Septin4 (116341696): septin-2 [K16943]
116345598: death-associated inhibitor of apoptosis 2-like isoform X1 [K16060]
116337298: baculoviral IAP repeat-containing protein 5-like [K08731]
wgn (116339551): tumor necrosis factor receptor superfamily member wengen [K16679]
116345496: stress-activated protein kinase JNK-like [K04440; EC 2.7.11.24]
Dronc (116346867): caspase Dronc [K20009; EC 3.4.22.-]
116344078: caspase-1-like [K20008; EC 3.4.22.-]
Debcl (116347795): bcl-2-related ovarian killer protein [K02561]
Buffy (116338948): bcl-2-related ovarian killer protein isoform X1 [K20017]
116341326: uncharacterized protein LOC116341326 [K20016]
116336837: death-associated inhibitor of apoptosis 1-like [K16061]
Diap1 (116338930): death-associated inhibitor of apoptosis 1 [K16061]
116347341: death-associated inhibitor of apoptosis 1-like [K16061]
116337428: beclin-1-like protein [K08334]
Atg6 (116337484): beclin-1-like protein [K08334]
